A KEGG organism pathway
Organism: Romboutsia hominis (Prokaryotes > Bacteria > Clostridia > Romboutsia)
The steps and any description are KEGG's general ones. This genome's genes are matched to them by orthology.
Only part of this genome's gene assignments is listed here.

Reaction sequence 1 (genes listed for only part of it)
Step 1: Acetyl-[acyl-carrier protein] + Malonyl-[acyl-carrier protein] => Acetoacetyl-[acp]. Acetyl-[acyl-carrier protein] + Malonyl-[acyl-carrier protein] <=> Acetoacetyl-[acp] + CO2 + Acyl-carrier protein (R04355, EC 2.3.1.179). Catalysed by 3-oxoacyl-[acyl-carrier-protein] synthase II: FRIFI_2180.
Step 2: Acetoacetyl-[acp] <=> (3R)-3-Hydroxybutanoyl-[acyl-carrier protein]. Reaction R04533.
Step 3: (3R)-3-Hydroxybutanoyl-[acyl-carrier protein] <=> But-2-enoyl-[acyl-carrier protein]. (3R)-3-Hydroxybutanoyl-[acyl-carrier protein] <=> But-2-enoyl-[acyl-carrier protein] + H2O (R04428, EC 4.2.1.59). Catalysed by 3-hydroxyacyl-[acyl-carrier-protein] dehydratase: FRIFI_2683.
Step 4: But-2-enoyl-[acyl-carrier protein] <=> Butyryl-[acp]. Butyryl-[acp] + NAD+ <=> But-2-enoyl-[acyl-carrier protein] + NADH + H+ (R04429, EC 1.3.1.9). Catalysed by enoyl-[acyl-carrier protein] reductase II: FRIFI_2184.
Step 5: Butyryl-[acp] + Malonyl-[acyl-carrier protein] => 3-Oxohexanoyl-[acp]. Butyryl-[acp] + Malonyl-[acyl-carrier protein] <=> 3-Oxohexanoyl-[acp] + CO2 + Acyl-carrier protein (R04952, EC 2.3.1.179). Catalysed by 3-oxoacyl-[acyl-carrier-protein] synthase II: FRIFI_2180.
Step 6: 3-Oxohexanoyl-[acp] <=> (3R)-3-Hydroxyhexanoyl-[acyl-carrier protein]. Reaction R04953.
Step 7: (3R)-3-Hydroxyhexanoyl-[acyl-carrier protein] <=> trans-Hex-2-enoyl-[acp]. (3R)-3-Hydroxyhexanoyl-[acyl-carrier protein] <=> trans-Hex-2-enoyl-[acp] + H2O (R04954, EC 4.2.1.59). Catalysed by 3-hydroxyacyl-[acyl-carrier-protein] dehydratase: FRIFI_2683.
Step 8: trans-Hex-2-enoyl-[acp] <=> Hexanoyl-[acp]. Hexanoyl-[acp] + NAD+ <=> trans-Hex-2-enoyl-[acp] + NADH + H+ (R04955, EC 1.3.1.9). Catalysed by enoyl-[acyl-carrier protein] reductase II: FRIFI_2184.
Step 9: Hexanoyl-[acp] + Malonyl-[acyl-carrier protein] => 3-Oxooctanoyl-[acp]. Hexanoyl-[acp] + Malonyl-[acyl-carrier protein] <=> 3-Oxooctanoyl-[acp] + CO2 + Acyl-carrier protein (R04957, EC 2.3.1.179). Catalysed by 3-oxoacyl-[acyl-carrier-protein] synthase II: FRIFI_2180.
Step 10: 3-Oxooctanoyl-[acp] <=> (3R)-3-Hydroxyoctanoyl-[acyl-carrier protein]. Reaction R04536.
Step 11: (3R)-3-Hydroxyoctanoyl-[acyl-carrier protein] <=> trans-Oct-2-enoyl-[acp]. (3R)-3-Hydroxyoctanoyl-[acyl-carrier protein] <=> trans-Oct-2-enoyl-[acp] + H2O (R04537, EC 4.2.1.59). Catalysed by 3-hydroxyacyl-[acyl-carrier-protein] dehydratase: FRIFI_2683.
Step 12: trans-Oct-2-enoyl-[acp] <=> Octanoyl-[acp]. Octanoyl-[acp] + NAD+ <=> trans-Oct-2-enoyl-[acp] + NADH + H+ (R04958, EC 1.3.1.9). Catalysed by enoyl-[acyl-carrier protein] reductase II: FRIFI_2184.
Step 13: Octanoyl-[acp] + Malonyl-[acyl-carrier protein] => 3-Oxodecanoyl-[acp]. Octanoyl-[acp] + Malonyl-[acyl-carrier protein] <=> 3-Oxodecanoyl-[acp] + CO2 + Acyl-carrier protein (R04960, EC 2.3.1.179). Catalysed by 3-oxoacyl-[acyl-carrier-protein] synthase II: FRIFI_2180.
Step 14: 3-Oxodecanoyl-[acp] <=> (3R)-3-Hydroxydecanoyl-[acyl-carrier protein]. Reaction R04534.
Step 15: (3R)-3-Hydroxydecanoyl-[acyl-carrier protein] <=> trans-Dec-2-enoyl-[acp]. (3R)-3-Hydroxydecanoyl-[acyl-carrier protein] <=> trans-Dec-2-enoyl-[acp] + H2O (R04535, EC 4.2.1.59). Catalysed by 3-hydroxyacyl-[acyl-carrier-protein] dehydratase: FRIFI_2683.
Step 16: trans-Dec-2-enoyl-[acp] <=> Decanoyl-[acp]. Decanoyl-[acp] + NAD+ <=> trans-Dec-2-enoyl-[acp] + NADH + H+ (R04961, EC 1.3.1.9). Catalysed by enoyl-[acyl-carrier protein] reductase II: FRIFI_2184.
Step 17: Decanoyl-[acp] + Malonyl-[acyl-carrier protein] => 3-Oxododecanoyl-[acp]. Decanoyl-[acp] + Malonyl-[acyl-carrier protein] <=> 3-Oxododecanoyl-[acp] + CO2 + Acyl-carrier protein (R04963, EC 2.3.1.179). Catalysed by 3-oxoacyl-[acyl-carrier-protein] synthase II: FRIFI_2180.
Step 18: 3-Oxododecanoyl-[acp] <=> (3R)-3-Hydroxydodecanoyl-[acyl-carrier protein]. Reaction R04964.
Step 19: (3R)-3-Hydroxydodecanoyl-[acyl-carrier protein] <=> trans-Dodec-2-enoyl-[acp]. (3R)-3-Hydroxydodecanoyl-[acyl-carrier protein] <=> trans-Dodec-2-enoyl-[acp] + H2O (R04965, EC 4.2.1.59). Catalysed by 3-hydroxyacyl-[acyl-carrier-protein] dehydratase: FRIFI_2683.
Step 20: trans-Dodec-2-enoyl-[acp] <=> Dodecanoyl-[acyl-carrier protein]. Dodecanoyl-[acyl-carrier protein] + NAD+ <=> trans-Dodec-2-enoyl-[acp] + NADH + H+ (R04724, EC 1.3.1.9). Catalysed by enoyl-[acyl-carrier protein] reductase II: FRIFI_2184.
Step 21: Dodecanoyl-[acyl-carrier protein] + Malonyl-[acyl-carrier protein] => 3-Oxotetradecanoyl-[acp]. Dodecanoyl-[acyl-carrier protein] + Malonyl-[acyl-carrier protein] <=> 3-Oxotetradecanoyl-[acp] + CO2 + Acyl-carrier protein (R04726, EC 2.3.1.179). Catalysed by 3-oxoacyl-[acyl-carrier-protein] synthase II: FRIFI_2180.
Step 22: 3-Oxotetradecanoyl-[acp] <=> (3R)-3-Hydroxytetradecanoyl-[acyl-carrier protein]. Reaction R04566.
Step 23: (3R)-3-Hydroxytetradecanoyl-[acyl-carrier protein] <=> trans-Tetradec-2-enoyl-[acp]. (3R)-3-Hydroxytetradecanoyl-[acyl-carrier protein] <=> trans-Tetradec-2-enoyl-[acp] + H2O (R04568, EC 4.2.1.59). Catalysed by 3-hydroxyacyl-[acyl-carrier-protein] dehydratase: FRIFI_2683.
Step 24: trans-Tetradec-2-enoyl-[acp] <=> Tetradecanoyl-[acp]. Tetradecanoyl-[acp] + NAD+ <=> trans-Tetradec-2-enoyl-[acp] + NADH + H+ (R04966, EC 1.3.1.9). Catalysed by enoyl-[acyl-carrier protein] reductase II: FRIFI_2184.
Step 25: Tetradecanoyl-[acp] + Malonyl-[acyl-carrier protein] => 3-Oxohexadecanoyl-[acp]. Tetradecanoyl-[acp] + Malonyl-[acyl-carrier protein] <=> 3-Oxohexadecanoyl-[acp] + CO2 + Acyl-carrier protein (R04968, EC 2.3.1.179). Catalysed by 3-oxoacyl-[acyl-carrier-protein] synthase II: FRIFI_2180.
Step 26: 3-Oxohexadecanoyl-[acp] <=> (3R)-3-Hydroxypalmitoyl-[acyl-carrier protein]. Reaction R04543.
Step 27: (3R)-3-Hydroxypalmitoyl-[acyl-carrier protein] <=> trans-Hexadec-2-enoyl-[acp]. (3R)-3-Hydroxypalmitoyl-[acyl-carrier protein] <=> trans-Hexadec-2-enoyl-[acp] + H2O (R04544, EC 4.2.1.59). Catalysed by 3-hydroxyacyl-[acyl-carrier-protein] dehydratase: FRIFI_2683.
Step 28: trans-Hexadec-2-enoyl-[acp] <=> Hexadecanoyl-[acp]. Hexadecanoyl-[acp] + NAD+ <=> trans-Hexadec-2-enoyl-[acp] + NADH + H+ (R04969, EC 1.3.1.9). Catalysed by enoyl-[acyl-carrier protein] reductase II: FRIFI_2184.

Reaction sequence 2 (genes listed for only part of it)
Step 1: Acetyl-CoA <=> Malonyl-CoA. ATP + Acetyl-CoA + HCO3- <=> ADP + Orthophosphate + Malonyl-CoA (R00742, EC 6.4.1.2). Catalysed by acetyl-CoA carboxylase, biotin carboxylase subunit: FRIFI_1326; acetyl-CoA carboxylase carboxyl transferase subunit beta: FRIFI_1325; acetyl-CoA carboxylase biotin carboxyl carrier protein: FRIFI_1327.
Step 2: Malonyl-CoA => Malonyl-[acyl-carrier protein]. Malonyl-CoA + Acyl-carrier protein <=> CoA + Malonyl-[acyl-carrier protein] (R01626, EC 2.3.1.39). Catalysed by [acyl-carrier-protein] S-malonyltransferase: FRIFI_2183.
Step 3: From the substrate of step 1: Acetyl-CoA => Acetyl-[acyl-carrier protein]. Reaction R01624.
Step 4: Acetyl-[acyl-carrier protein] + Malonyl-[acyl-carrier protein] => Acetoacetyl-[acp]. Reaction R04355 (FRIFI_2180), as in step 1 of reaction sequence 1.
  Alternative to steps 3-4: Acetyl-CoA + Malonyl-[acyl-carrier protein] => Acetoacetyl-[acp]. Acetyl-CoA + Malonyl-[acyl-carrier protein] <=> Acetoacetyl-[acp] + CoA + CO2 (R10707, EC 2.3.1.180). Catalysed by 3-oxoacyl-[acyl-carrier-protein] synthase III: FRIFI_2185.

Further reactions
  Acyl-[acyl-carrier protein] + Malonyl-[acyl-carrier protein] => 3-Oxoacyl-[acyl-carrier protein]. Acyl-[acyl-carrier protein] + Malonyl-[acyl-carrier protein] <=> 3-Oxoacyl-[acyl-carrier protein] + CO2 + Acyl-carrier protein (R02768, EC 2.3.1.179). Catalysed by 3-oxoacyl-[acyl-carrier-protein] synthase II: FRIFI_2180.
  (3R)-3-Hydroxyacyl-[acyl-carrier protein] <=> trans-2,3-Dehydroacyl-[acyl-carrier protein]. (3R)-3-Hydroxyacyl-[acyl-carrier protein] <=> trans-2,3-Dehydroacyl-[acyl-carrier protein] + H2O (R10208, EC 4.2.1.59). Catalysed by 3-hydroxyacyl-[acyl-carrier-protein] dehydratase: FRIFI_2683.
  trans-2,3-Dehydroacyl-[acyl-carrier protein] <=> Acyl-[acyl-carrier protein]. Acyl-[acyl-carrier protein] + NAD+ <=> trans-2,3-Dehydroacyl-[acyl-carrier protein] + NADH + H+ (R01403, EC 1.3.1.9). Catalysed by enoyl-[acyl-carrier protein] reductase II: FRIFI_2184.
  Hexadecanoyl-[acp] + Malonyl-[acyl-carrier protein] => 3-Oxostearoyl-[acp]. Hexadecanoyl-[acp] + Malonyl-[acyl-carrier protein] <=> 3-Oxostearoyl-[acp] + Acyl-carrier protein + CO2 (R07762, EC 2.3.1.179). Catalysed by 3-oxoacyl-[acyl-carrier-protein] synthase II: FRIFI_2180.
  (3R)-3-Hydroxyoctadecanoyl-[acyl-carrier protein] <=> (2E)-Octadecenoyl-[acp]. (3R)-3-Hydroxyoctadecanoyl-[acyl-carrier protein] <=> (2E)-Octadecenoyl-[acp] + H2O (R07764, EC 2.3.1.-, 4.2.1.-). Catalysed by 3-hydroxyacyl-[acyl-carrier-protein] dehydratase: FRIFI_2683.
  (2E)-Octadecenoyl-[acp] <=> Octadecanoyl-[acyl-carrier protein]. (2E)-Octadecenoyl-[acp] + NADH + H+ <=> Octadecanoyl-[acyl-carrier protein] + NAD+ (R07765, EC 1.3.1.9). Catalysed by enoyl-[acyl-carrier protein] reductase II: FRIFI_2184.

Name of this pathway: Fatty acid biosynthesis - Romboutsia hominis
KEGG pathway rhom00061
Class: Metabolism > Lipid metabolism

Modules complete in this genome
  Fatty acid biosynthesis, elongation (M00083)
